# Predicted complex SPANXA1-SPANXB1-SPANXD
Organism: Homo sapiens
Complex Portal accession: CPX-21478

Components:
1. SPANXD (Sperm protein associated with the nucleus on the X chromosome D, UniProt Q9BXN6)
2. SPANXB1 (Sperm protein associated with the nucleus on the X chromosome B1, UniProt Q9NS25)
3. SPANXA1 (Sperm protein associated with the nucleus on the X chromosome A, UniProt Q9NS26)

hu.MAP: huMAP3_05255.1
Evidence: machine learning method evidence used in automatic assertion (ECO:0008004)